Pathway: Pentose and glucuronate interconversions - Thermus sp. CCB_US3_UF1
KEGG pathway thc00040
Organism: Thermus sp. CCB_US3_UF1 (Prokaryotes > Bacteria > Deinococcota > Thermus)
Derived from the reference map by orthology, which does not show that the pathway is active here.
Class: Metabolism > Carbohydrate metabolism

Reactions
D-Xylulose <=> D-Xylulose 5-phosphate. ATP + D-Xylulose <=> ADP + D-Xylulose 5-phosphate (R01639, EC 2.7.1.17). Catalysed by xylulokinase: TCCBUS3UF1_1940.
L-Gulonate <=> D-Fructuronate. L-Gulonate + NAD+ <=> D-Fructuronate + NADH + H+ (R10848, EC 1.1.1.380). Catalysed by L-gulonate 5-dehydrogenase: TCCBUS3UF1_15730.
2,5-Dioxopentanoate => 2-Oxoglutarate. 2,5-Dioxopentanoate + NAD+ + H2O <=> 2-Oxoglutarate + NADH + H+ (R11768, EC 1.2.1.-). Catalysed by alpha-ketoglutaric semialdehyde dehydrogenase: TCCBUS3UF1_11310.
2-Dehydro-3-deoxy-D-gluconate <=> (4S)-4,6-Dihydroxy-2,5-dioxohexanoate. 2-Dehydro-3-deoxy-D-gluconate + NAD+ <=> (4S)-4,6-Dihydroxy-2,5-dioxohexanoate + NADH + H+ (R01542, EC 1.1.1.127). Catalysed by 2-dehydro-3-deoxy-D-gluconate 5-dehydrogenase: TCCBUS3UF1_1170.
D-Ribulose 5-phosphate <=> D-Xylulose 5-phosphate (R01529, EC 5.1.3.1). Catalysed by ribulose-phosphate 3-epimerase: TCCBUS3UF1_17940.
D-Ribulose 1-phosphate <=> Glycerone phosphate + Glycolaldehyde (R12696, EC 4.1.2.17). Catalysed by L-fuculose-phosphate aldolase: TCCBUS3UF1_19110.
